Vitamin B6 metabolism - Yinghuangia sp. ASG 101
KEGG pathway yia00750
Organism: Yinghuangia sp. ASG 101 (Prokaryotes > Bacteria > Actinomycetota > Yinghuangia)
Projected from a reference pathway through KEGG orthologs, so not all of it need apply to this organism.
Class: Metabolism > Metabolism of cofactors and vitamins

Reactions
- 2-Oxo-3-hydroxy-4-phosphobutanoate <=> O-Phospho-4-hydroxy-L-threonine. O-Phospho-4-hydroxy-L-threonine + 2-Oxoglutarate <=> 2-Oxo-3-hydroxy-4-phosphobutanoate + L-Glutamate (R05085, EC 2.6.1.52). Catalysed by phosphoserine aminotransferase: serC (LO772_15175).
- Pyridoxine phosphate => Pyridoxal phosphate. Pyridoxine phosphate + Oxygen <=> Hydrogen peroxide + Pyridoxal phosphate (R00278, EC 1.4.3.5). Catalysed by pyridoxamine 5'-phosphate oxidase: pdxH (LO772_15155).
- D-Ribose 5-phosphate + D-Glyceraldehyde 3-phosphate + L-Glutamine => Pyridoxal phosphate. D-Ribose 5-phosphate + D-Glyceraldehyde 3-phosphate + L-Glutamine <=> Pyridoxal phosphate + L-Glutamate + 3 H2O + Orthophosphate (R10089, EC 4.3.3.6). Catalysed by pyridoxal 5'-phosphate synthase pdxS subunit: pdxS (LO772_28065); pyridoxal 5'-phosphate synthase pdxT subunit: pdxT (LO772_28070).
- O-Phospho-4-hydroxy-L-threonine => 4-Hydroxy-L-threonine. O-Phospho-4-hydroxy-L-threonine + H2O <=> 4-Hydroxy-L-threonine + Orthophosphate (R05086, EC 4.2.3.1). Catalysed by threonine synthase: thrC (LO772_12160), thrC (LO772_15390).
- Pyridoxine <=> Pyridoxal. Pyridoxine + NADP+ <=> Pyridoxal + NADPH + H+ (R01708, EC 1.1.1.65). Catalysed by pyridoxine 4-dehydrogenase: LO772_01565, LO772_18470, LO772_33790.
- Pyridoxine <=> Pyridoxal. Pyridoxine + Oxygen <=> Pyridoxal + Hydrogen peroxide (R01711, EC 1.4.3.5). Catalysed by pyridoxamine 5'-phosphate oxidase: pdxH.
- Pyridoxamine phosphate => Pyridoxal phosphate. Pyridoxamine phosphate + H2O + Oxygen <=> Pyridoxal phosphate + Ammonia + Hydrogen peroxide (R00277, EC 1.4.3.5). Catalysed by pyridoxamine 5'-phosphate oxidase: pdxH.
- Pyridoxamine <=> Pyridoxal. Pyridoxamine + H2O + Oxygen <=> Pyridoxal + Ammonia + Hydrogen peroxide (R01710, EC 1.4.3.5). Catalysed by pyridoxamine 5'-phosphate oxidase: pdxH.

Modules complete in this genome
- Pyridoxal phosphate biosynthesis, R5P + glyceraldehyde-3P + glutamine => pyridoxal-P (M00916)
